Organism: Pseudazoarcus pumilus. Proteins placed by automatic annotation (unreviewed entries).

Member: long-chain-acyl-CoA dehydrogenase (EC 1.3.8.8); medium-chain acyl-CoA dehydrogenase (EC 1.3.8.7). Genes: C0099_02005 (A0A2I6S3H4)
  a long-chain 2,3-saturated fatty acyl-CoA + oxidized [electron-transfer flavoprotein] + H(+) = a long-chain (2E)-enoyl-CoA + reduced [electron-transfer flavoprotein] [RHEA:17721]
  a medium-chain 2,3-saturated fatty acyl-CoA + oxidized [electron-transfer flavoprotein] + H(+) = a medium-chain (2E)-enoyl-CoA + reduced [electron-transfer flavoprotein] [RHEA:14477]
Member: 3-hydroxyacyl-CoA dehydrogenase (EC 1.1.1.35). Genes: C0099_02025 (A0A2I6S3H3), C0099_02015 (A0A2I6S3K5)
  a (3S)-3-hydroxyacyl-CoA + NAD(+) = a 3-oxoacyl-CoA + NADH + H(+) [RHEA:22432]

Pathway: fatty acid beta-oxidation (lipid metabolism) in Pseudazoarcus pumilus.
